EMBL GEMs Algoriphagus mannitolivorans DSM 15301: Fatty acid activation
Organism: Algoriphagus mannitolivorans DSM 15301
3 reactions and 2 genes.
The model file names no subsystems; reactions are grouped by the subsystem or pathway that their identifiers have in BiGG, VMH, KEGG or MetaCyc, so a group may be only a fragment of its pathway.

- ATP + Coenzyme A + Hexadecanoate (n-C16:0) => AMP + Palmitoyl-CoA (n-C16:0CoA) + Diphosphate in the cytosol. Fatty acid  CoA ligase  hexadecanoate (EC 6.2.1.3), encoded by WP_026950846.1 or WP_026951742.1.
- ATP + Coenzyme A + Hexadecenoate (n-C16:1) => AMP + Hexadecenoyl-CoA (n-C16:1CoA) + Diphosphate in the cytosol. Fatty acid  CoA ligase  hexadecenoate, encoded by WP_026951742.1.
- ATP + Coenzyme A + Octadecenoate (n-C18:1) => AMP + Octadecenoyl-CoA (n-C18:1CoA) + Diphosphate in the cytosol. Fatty acid  CoA ligase  octadecenoate, encoded by WP_026951742.1.